MapMan bin: Cell wall organisation > pectin > rhamnogalacturonan II
Species: Asparagus officinalis
Database: MapMan bin assignment (PLAZA 5.0)
Identifier: 21.3.3
Parent bin: Cell wall organisation > pectin
Child terms with annotated genes: Cell wall organisation > pectin > rhamnogalacturonan II > biosynthesis (6)

Cell wall organisation > pectin > rhamnogalacturonan II > biosynthesis (6):
evm.TU.AsparagusV1_07.1655.V1.1, evm.TU.AsparagusV1_01.419.V1.1, evm.TU.AsparagusV1_Unassigned.237.V1.1, evm.TU.AsparagusV1_05.1824.V1.1, evm.TU.AsparagusV1_02.552.V1.1, evm.TU.AsparagusV1_03.3188.V1.1
